A KEGG organism pathway
Organism: Ahaetulla prasina (Asian vine snake) (Eukaryotes > Animals > Reptiles > Squamata)
The steps and any description are KEGG's general ones. This genome's genes are matched to them by orthology.

## Interactions and regulation (reference wiring, genes placed by orthology)
- Key: -> activation, -| inhibition, => induced expression, =| repressed expression, --- binding, -+- dissociation, ..> indirect effect, -/- lost interaction, ... state change.
- SEC13/SEC31A --- SEC23A group (SEC23A, SEC23B, SEC24A, SEC24C, SEC24D, SEC24B); SAR1B/SAR1A
- PREB -> SAR1B/SAR1A
- ERO1A/ERO1B -> P4HB group (P4HB, PDIA4, PDIA6, ERP29, TXNDC5)
- BCAP31 --- the complex of SSR1/SSR2/SSR4 + SEC61A1 group (SEC61A1, SEC61A2, SEC61B, SEC61G)
- UBXN1 group (UBXN1, UBXN4, UBXN2A, UBXN6, NSFL1C) --- VCP/131191009 [VCP]
- NPLOC4 --- VCP/131191009 [VCP]; UFD1
- EIF2AK3 phosphorylates EIF2S1
- EIF2AK3 -> NFE2L2
- EIF2S1 -> ATF4
- ATF4 -> DDIT3
- DDIT3 -| BCL2
- NFE2L2 -> DDIT3
- WFS1 -| ATF6/ATF6B
- ATF6/ATF6B -> DDIT3
- ERN2/ERN1 -> TRAF2/131189602 [TRAF2]/131190217 [TRAF2]; XBP1
- TRAF2/131189602 [TRAF2]/131190217 [TRAF2] -> MAP3K5
- MAP3K5 -> MAP2K7
- MAP2K7 -> MAPK9/MAPK8/MAPK10
- XBP1 -> DDIT3
- BCL2 -| BAK1/131197615 [BAX]/131198324 [BAX]
- BAK1/131197615 [BAX]/131198324 [BAX] -> CAPN1/CAPN11/131189346 [CAPN2]

## Genes
- OST4 (131188968): dolichyl-diphosphooligosaccharide---protein glycosyltransferase subunit 4 [K00730]
- MOGS (131202756): mannosyl-oligosaccharide glucosidase isoform X1 [K01228; EC 3.2.1.106]
- MAN1A2 (131191431): mannosyl-oligosaccharide 1,2-alpha-mannosidase IB [K01230; EC 3.2.1.113]
- MAN1A1 (131193103): mannosyl-oligosaccharide 1,2-alpha-mannosidase IA isoform X1 [K01230; EC 3.2.1.113]
- MAN1C1 (131204141): mannosyl-oligosaccharide 1,2-alpha-mannosidase IC isoform X1 [K01230; EC 3.2.1.113]
- CAPN1 (131186503): calpain-1 catalytic subunit isoform X1 [K01367; EC 3.4.22.52]
- CAPN11 (131202284): calpain-11 [K01367; EC 3.4.22.52]
- NGLY1 (131196826): peptide-N(4)-(N-acetyl-beta- glucosaminyl)asparagine amidase isoform X1 [K01456; EC 3.5.1.52]
- 131197615: apoptosis regulator BAX-like isoform X1 [K02159]
- 131198324: apoptosis regulator BAX-like [K02159]
- BCL2 (131194707): apoptosis regulator Bcl-2 [K02161]
- SKP1 (131192572): S-phase kinase-associated protein 1 isoform X1 [K03094]
- TRAF2 (131186030): TNF receptor-associated factor 2 isoform X1 [K03173; EC 2.3.2.27]
- 131189602: TNF receptor-associated factor 2-like [K03173; EC 2.3.2.27]
- 131190217: TNF receptor-associated factor 1-like [K03173; EC 2.3.2.27]
- EIF2S1 (131187504): eukaryotic translation initiation factor 2 subunit 1 [K03237]
- 131186785: heat shock 70 kDa protein-like [K03283]
- 131186786: heat shock 70 kDa protein II-like [K03283]
- HSPA8 (131203904): heat shock cognate 71 kDa protein [K03283]
- 131204847: heat shock cognate 71 kDa protein-like [K03283]
- CUL1 (131197793): cullin 1 [K03347]
- 131189346: calpain-2 catalytic subunit [K03853; EC 3.4.22.53]
- RBX1 (131202643): E3 ubiquitin-protein ligase RBX1 [K03868; EC 2.3.2.32]
- HSP90AA1 (131187926): heat shock protein HSP 90-alpha [K04079]
- HSP90AB1 (131201083): heat shock protein HSP 90-beta isoform X1 [K04079]
- ATF4 (131202229): cyclic AMP-dependent transcription factor ATF-4 [K04374]
- MAP3K5 (131192139): mitogen-activated protein kinase kinase kinase 5 [K04426; EC 2.7.11.25]
- MAP2K7 (131189657): dual specificity mitogen-activated protein kinase kinase 7 isoform X1 [K04431; EC 2.7.12.2]
- MAPK9 (131190845): mitogen-activated protein kinase 9 isoform X1 [K04440; EC 2.7.11.24]
- MAPK8 (131200243): mitogen-activated protein kinase 8 isoform X1 [K04440; EC 2.7.11.24]
- MAPK10 (131202781): mitogen-activated protein kinase 10 isoform X1 [K04440; EC 2.7.11.24]
- DDIT3 (131191478): DNA damage-inducible transcript 3 protein isoform X1 [K04452]
- UBQLN4 (131186575): ubiquilin-4 isoform X1 [K04523]
- UBQLN1 (131193032): ubiquilin-1 isoform X1 [K04523]
- UBE2J2 (131187095): ubiquitin-conjugating enzyme E2 J2 [K04554; EC 2.3.2.23]
- UBE2G2 (131200837): ubiquitin-conjugating enzyme E2 G2 [K04555; EC 2.3.2.23]
- PRKN (131190781): E3 ubiquitin-protein ligase parkin [K04556; EC 2.3.2.31]
- SSR4 (131193023): translocon-associated protein subunit delta [K04571]
- 131186483: neutral alpha-glucosidase AB-like isoform X1 [K05546; EC 3.2.1.207]
- NFE2L2 (131201704): nuclear factor erythroid 2-related factor 2 [K05638]
- UBE2D2 (131194403): ubiquitin-conjugating enzyme E2 D2 isoform X1 [K06689; EC 2.3.2.23]
- UBE2D1 (131200494): ubiquitin-conjugating enzyme E2 D1 isoform X1 [K06689; EC 2.3.2.23]
- UBE2D3 (131203418): ubiquitin-conjugating enzyme E2 D3 isoform X1 [K06689; EC 2.3.2.23]
- STT3B (131198699): dolichyl-diphosphooligosaccharide--protein glycosyltransferase subunit STT3B isoform X1 [K07151; EC 2.4.99.18]
- STT3A (131203969): dolichyl-diphosphooligosaccharide--protein glycosyltransferase subunit STT3A [K07151; EC 2.4.99.18]
- SEC61G (131198825): protein transport protein SEC61 subunit gamma and related proteins [K07342]
- MBTPS2 (131199630): membrane-bound transcription factor site-2 protease isoform X1 [K07765; EC 3.4.24.85]
- SAR1B (131190956): GTP-binding protein SAR1 [K07953; EC 3.6.5.-]
- SAR1A (131201159): GTP-binding protein SAR1 [K07953; EC 3.6.5.-]
- CANX (131190181): calnexin [K08054]
- PDIA3 (131184558): protein disulfide-isomerase A3 isoform X1 [K08056; EC 5.3.4.1]
- CALR3 (131187991): calreticulin-3 [K08057]
- CALR (131193571): calreticulin [K08057]
- 131193959: calreticulin-like [K08057]
- PRKCSH (131191471): protein kinase C substrate 80K-H [K08288]
- MBTPS1 (131184045): membrane-bound transcription factor site-1 protease [K08653; EC 3.4.21.112]
- ERN2 (131185356): serine/threonine-protein kinase/endoribonuclease IRE2 isoform X1 [K08852; EC 2.7.11.1, 3.1.26.-]
- ERN1 (131191165): serine/threonine-protein kinase/endoribonuclease IRE1 isoform X1 [K08852; EC 2.7.11.1, 3.1.26.-]
- EIF2AK3 (131197308): eukaryotic translation initiation factor 2-alpha kinase 3 isoform X1 [K08860; EC 2.7.11.1]
- XBP1 (131185752): X-box-binding protein 1 [K09027]
- ATF6B (131192474): cyclic AMP-dependent transcription factor ATF-6 beta isoform X1 [K09049]
- ATF6 (131194016): cyclic AMP-dependent transcription factor ATF-6 alpha isoform X1 [K09054]
- SEC61B (131198496): protein transport protein SEC61 subunit beta [K09481]
- HSPH1 (131199995): heat shock protein 110kDa [K09485]
- HSPA4L (131203435): heat shock protein 110kDa [K09485]
- HYOU1 (131204072): hypoxia up-regulated 1 [K09486]
- HSP90B1 (131202043): heat shock protein 90kDa beta [K09487]
- HSPA5 (131186232): endoplasmic reticulum chaperone BiP [K09490; EC 5.6.1.10]
- 131186670: DnaJ homolog subfamily A member 1 [K09502]
- DNAJA1 (131191568): DnaJ homolog subfamily A member 1 [K09502]
- DNAJA2 (131183968): DnaJ homolog subfamily A member 2 [K09503]
- DNAJB1 (131189571): DnaJ homolog subfamily B member 1 [K09507]
- DNAJB11 (131200909): DnaJ homolog subfamily B member 11 [K09517]
- DNAJB12 (131200888): DnaJ homolog subfamily B member 12 [K09518]
- DNAJC1 (131197598): DnaJ homolog subfamily C member 1 [K09521]
- 131197780: DnaJ homolog subfamily C member 3 [K09523]
- DNAJC3 (131199456): DnaJ homolog subfamily C member 3 [K09523]
- DNAJC5G (131188953): DnaJ homolog subfamily C member 5 [K09525]
- DNAJC5B (131195180): DnaJ homolog subfamily C member 5 [K09525]
- DNAJC5 (131195809): DnaJ homolog subfamily C member 5 [K09525]
- DNAJC10 (131201415): DnaJ homolog subfamily C member 10 [K09530; EC 1.8.4.-]
- SEC63 (131193847): translocation protein SEC63 [K09540]
- CRYAA (131199862): crystallin, alpha A [K09541]
- CRYAB (131203890): crystallin, alpha B [K09542]
- HSPB6 (131204283): crystallin, alpha B [K09542]
- BAG1 (131197766): BCL2-associated athanogene 1 [K09555]
- BAG2 (131195030): BCL2-associated athanogene 2 [K09556]
- STUB1 (131184983): E3 ubiquitin-protein ligase CHIP [K09561; EC 2.3.2.27]
- HSPBP1 (131197313): hsp70-interacting protein [K09562]
- P4HB (131191385): protein disulfide-isomerase [K09580; EC 5.3.4.1]
- PDIA4 (131198373): protein disulfide-isomerase A4 [K09582; EC 5.3.4.1]
- PDIA6 (131196051): protein disulfide-isomerase A6 [K09584; EC 5.3.4.1]
- ERP29 (131185745): endoplasmic reticulum protein 29 [K09586]
- LMAN1 (131191848): lectin, mannose-binding 1 [K10080]
- LMAN2 (131191544): lectin, mannose-binding 2 [K10082]
- EDEM1 (131191157): ER degradation enhancer, mannosidase alpha-like 1 [K10084]
- EDEM2 (131196202): ER degradation enhancer, mannosidase alpha-like 2 [K10085]
- EDEM3 (131195147): ER degradation enhancer, mannosidase alpha-like 3 [K10086]
- OS9 (131191565): protein OS-9 [K10088]
- FBXO2 (131187098): F-box protein 2 [K10099]
- UBE2G1 (131188792): ubiquitin-conjugating enzyme E2 G1 isoform X1 [K10575; EC 2.3.2.23]
- UBE4B (131187033): ubiquitin conjugation factor E4 B isoform X1 [K10597; EC 2.3.2.27]
- SYVN1 (131186764): E3 ubiquitin-protein ligase synoviolin [K10601; EC 2.3.2.27]
- AMFR (131184079): E3 ubiquitin-protein ligase AMFR [K10636; EC 2.3.2.36]
- MARCHF6 (131194347): E3 ubiquitin-protein ligase MARCHF6 isoform X1 [K10661; EC 2.3.2.27]
- RNF5 (131192512): E3 ubiquitin-protein ligase RNF5 isoform X1 [K10666; EC 2.3.2.27]
- RAD23B (131191108): UV excision repair protein RAD23 homolog B [K10839]
- RAD23A (131193572): UV excision repair protein RAD23 homolog A isoform X1 [K10839]
- ERO1A (131188087): ERO1-like protein alpha [K10950; EC 1.8.4.-]
- SEC61A1 (131191148): protein transport protein SEC61 subunit alpha [K10956]
- SEC61A2 (131202129): protein transport protein SEC61 subunit alpha [K10956]
- ERO1B (131189682): ERO1-like protein beta [K10976; EC 1.8.4.-]
- DERL1 (131194698): Derlin-1 [K11519]
- UGGT2 (131199455): UDP-glucose:glycoprotein glucosyltransferase [K11718; EC 2.4.1.-]
- UGGT1 (131201366): UDP-glucose:glycoprotein glucosyltransferase [K11718; EC 2.4.1.-]
- ATXN3 (131187858): ataxin-3 [K11863; EC 3.4.22.-]
- SEC62 (131200486): translocation protein SEC62 [K12275]
- RPN1 (131190789): dolichyl-diphosphooligosaccharide---protein glycosyltransferase subunit 1 (ribophorin I) [K12666]
- RPN2 (131194878): dolichyl-diphosphooligosaccharide---protein glycosyltransferase subunit 2 (ribophorin II) [K12667]
- DAD1 (131198683): dolichyl-diphosphooligosaccharide---protein glycosyltransferase subunit DAD1/OST2 [K12668]
- DDOST (131187236): dolichyl-diphosphooligosaccharide---protein glycosyltransferase subunit DDOST/WBP1 [K12670]
- SSR1 (131194651): translocon-associated protein subunit alpha [K13249]
- SSR2 (131186845): translocon-associated protein subunit beta [K13250]
- 131191009: transitional endoplasmic reticulum ATPase [K13525]
- VCP (131192895): transitional endoplasmic reticulum ATPase [K13525]
- TXNDC5 (131194689): thioredoxin domain-containing protein 5 isoform X1 [K13984; EC 5.3.4.1]
- DERL2 (131188817): Derlin-2/3 [K13989]
- CKAP4 (131202327): cytoskeleton-associated protein 4 [K13999]
- SIL1 (131196942): nucleotide exchange factor SIL1 [K14001]
- PREB (131188960): prolactin regulatory element-binding protein [K14003]
- SEC13 (131191292): protein transport protein SEC13 [K14004]
- SEC31A (131202872): protein transport protein SEC31 [K14005]
- SEC23A (131187736): protein transport protein SEC23 [K14006]
- SEC23B (131195240): protein transport protein SEC23 [K14006]
- SEC24A (131190219): protein transport protein SEC24 [K14007]
- SEC24C (131201044): protein transport protein SEC24 [K14007]
- SEC24D (131203003): protein transport protein SEC24 [K14007]
- SEC24B (131203042): protein transport protein SEC24 [K14007]
- ERLEC1 (131189105): endoplasmic reticulum lectin 1 [K14008]
- BCAP31 (131189690): B-cell receptor-associated protein 31 [K14009]
- TRAM1 (131195499): translocating chain-associated membrane protein 1 [K14010]
- 131195542: translocating chain-associated membrane protein 1 [K14010]
- UBXN6 (131188381): UBX domain-containing protein 6 [K14011]
- NSFL1C (131194062): UBX domain-containing protein 1 [K14012]
- NPLOC4 (131190327): nuclear protein localization protein 4 [K14015]
- UFD1 (131185491): ubiquitin fusion degradation protein 1 [K14016]
- PLAA (131192089): phospholipase A-2-activating protein [K14018]
- WFS1 (131202950): wolfamin [K14020]
- BAK1 (131194729): bcl-2 homologous antagonist/killer [K14021]
- SELENOS (131184842): selenoprotein S [K14025]
- SEL1L (131187812): SEL1 protein [K14026]
- SEL1L2 (131197592): SEL1 protein [K14026]
- HERPUD1 (131184051): homocysteine-responsive endoplasmic reticulum-resident ubiquitin-like domain member 1 protein [K14027]
- TUSC3 (131203394): dolichyl-diphosphooligosaccharide---protein glycosyltransferase subunit MAGT1/TUSC3 [K19478]
- MAGT1 (131205114): dolichyl-diphosphooligosaccharide---protein glycosyltransferase subunit MAGT1/TUSC3 [K19478]
- MAN1B1 (131186017): endoplasmic reticulum mannosyl-oligosaccharide 1,2-alpha-mannosidase [K23741; EC 3.2.1.209]
- UBXN1 (131186777): UBX domain-containing protein 1/4 [K24348]
- UBXN4 (131203600): UBX domain-containing protein 1/4 [K24348]
- UBXN2A (131196645): UBX domain-containing protein 2A [K24349]
- OSTC (131203265): oligosaccharyltransferase complex subunit OSTC [K26501]
- TMEM258 (131184380): transmembrane protein 258 [K26502]
- KRTCAP2 (131186733): dolichyl-diphosphooligosaccharide--protein glycosyltransferase subunit KCP2 [K28202]

Name of this pathway: Protein processing in endoplasmic reticulum - Ahaetulla prasina (Asian vine snake)
KEGG pathway apri04141
Class: Genetic Information Processing > Folding, sorting and degradation
